L-tryptophan biosynthesis in Brachyspira hyodysenteriae WA1

Class: Amino-acid biosynthesis. Proteins placed by automatic annotation (unreviewed entries).

Sub-pathway: L-tryptophan from chorismate
Step 5 of 5: tryptophan synthase (EC 4.2.1.20). Genes: trpB (BHWA1_00772, A0A3B6V8U1)
  (1S,2R)-1-C-(indol-3-yl)glycerol 3-phosphate + L-serine = D-glyceraldehyde 3-phosphate + L-tryptophan + H2O [RHEA:10532]
